Pathway: D-Amino acid metabolism - Amphibacillus xylanus
KEGG pathway axl00470
Organism: Amphibacillus xylanus (Prokaryotes > Bacteria > Bacilli > Amphibacillus)
Genes are placed on KEGG's reference pathway by orthology. The organism may not use every step.
Class: Metabolism > Metabolism of other amino acids

Reactions
L-Alanine <=> D-Alanine (R00401, EC 5.1.1.1). Catalysed by alanine racemase: alr (AXY_03450).
D-Alanine => D-Alanyl-D-alanine. ATP + 2 D-Alanine <=> ADP + Orthophosphate + D-Alanyl-D-alanine (R01150, EC 6.3.2.4). Catalysed by D-alanine-D-alanine ligase: ddl (AXY_03120).
D-Glutamine => D-Glutamate. D-Glutamine + H2O <=> D-Glutamate + Ammonia (R01579, EC 3.5.1.2). Catalysed by phosphoribosylformylglycinamidine synthase subunit PurQ / glutaminase: purQ (AXY_04310).
D-Glutamate => UDP-N-acetylmuramoyl-L-alanyl-D-glutamate. ATP + UDP-N-acetylmuramoyl-L-alanine + D-Glutamate <=> ADP + Orthophosphate + UDP-N-acetylmuramoyl-L-alanyl-D-glutamate (R02783, EC 6.3.2.9). Catalysed by UDP-N-acetylmuramoylalanine--D-glutamate ligase: murD (AXY_15880).
L-Glutamate <=> D-Glutamate (R00260, EC 5.1.1.3). Catalysed by glutamate racemase: murI (AXY_09810).
meso-2,6-Diaminoheptanedioate => L-Lysine. meso-2,6-Diaminoheptanedioate <=> L-Lysine + CO2 (R00451, EC 4.1.1.20). Catalysed by diaminopimelate decarboxylase: lysA (AXY_12070).
